Ribosome - Gryllotalpicola protaetiae
KEGG pathway gry03010
Organism: Gryllotalpicola protaetiae (Prokaryotes > Bacteria > Actinomycetota > Gryllotalpicola)
Projected from a reference pathway through KEGG orthologs, so not all of it need apply to this organism.
Only part of this genome's gene assignments is listed here.
Class: Genetic Information Processing > Translation

Genes
- D7I44_11110: 50S ribosomal protein L10 [K02864]
- rplK (D7I44_11010): large subunit ribosomal protein L11 [K02867]
- D7I44_05075: 50S ribosomal protein L13 [K02871]
- D7I44_05170: 50S ribosomal protein L18 [K02881]
- rplU (D7I44_17470): large subunit ribosomal protein L21 [K02888]
- D7I44_05220: 50S ribosomal protein L22 [K02890]
- D7I44_03270: 50S ribosomal protein L25/general stress protein Ctc [K02897]
- rpmB (D7I44_08165): large subunit ribosomal protein L28 [K02902]
- rpmF (D7I44_00500): large subunit ribosomal protein L32 [K02911]
- rpmG (D7I44_08160): large subunit ribosomal protein L33 [K02913]
- D7I44_05125: 50S ribosomal protein L36 [K02919]
- D7I44_05185: 50S ribosomal protein L5 [K02931]
- D7I44_16080: 30S ribosomal protein S1 [K02945]
- D7I44_05115: 30S ribosomal protein S11 [K02948]
- D7I44_05280: 30S ribosomal protein S12 [K02950]
- rpsR (D7I44_08265): small subunit ribosomal protein S18 [K02963]
- rpsB (D7I44_00330): small subunit ribosomal protein S2 [K02967]
- D7I44_05215: 30S ribosomal protein S3 [K02982]
- D7I44_05180: 30S ribosomal protein S8 [K02994]
